S-adenosyl-L-methionine biosynthesis in Mycolicibacterium pulveris

Class: Amino-acid biosynthesis. Proteins placed by automatic annotation (unreviewed entries).

Sub-pathway: S-adenosyl-L-methionine from L-methionine
Step 1 of 1: methionine adenosyltransferase (EC 2.5.1.6). Genes: metK (MPUL_51530, A0A7I7UR86)
  L-methionine + ATP + H2O = S-adenosyl-L-methionine + phosphate + diphosphate [RHEA:21080]
